# Solute transport > carrier-mediated transport > APC superfamily > cation:chloride co-transporter (CCC)

Organism: Marchantia polymorpha
Source: MapMan bin assignment (PLAZA 5.0)

Genes assigned to this bin (2):
- Mapoly0050s0083
- Mapoly0078s0036

Identifier: 24.2.3.9
Parent bin: Solute transport > carrier-mediated transport > APC superfamily
